AGORA2 Tetragenococcus koreensis KCTC 3924: Phenylalanine metabolism
Organism: Tetragenococcus koreensis KCTC 3924
8 reactions and 9 genes.

reaction | equation | compartment | EC | gene rule | PMID
DDPA: 3-deoxy-D-arabino-heptulosonate 7-phosphate synthetase | D-Erythrose 4-phosphate + H2O + Phosphoenolpyruvate -> 2-Dehydro-3-deoxy-D-arabino-heptonate 7-phosphate + phosphate | cytosol | 4.1.2.15 | Tetragenococcus_koreensis_KCTC_3924__.RAST.CDS.634 and unknown genes | -
DHQS: 3-dehydroquinate synthase | 2-Dehydro-3-deoxy-D-arabino-heptonate 7-phosphate -> 3-Dehydroquinate + phosphate | cytosol | 4.2.3.4 | Tetragenococcus_koreensis_KCTC_3924__.RAST.CDS.635 | -
DHQTi: 3-dehydroquinate dehydratase, irreversible | 3-Dehydroquinate -> 3-Dehydroshikimate + H2O | cytosol | 4.2.1.10 | Tetragenococcus_koreensis_KCTC_3924__.RAST.CDS.146 | -
SHK3Dr: shikimate dehydrogenase | 3-Dehydroshikimate + H+ + NADPH <-> NADP+ + Shikimate | cytosol | 1.1.1.25 | Tetragenococcus_koreensis_KCTC_3924__.RAST.CDS.2212 or Tetragenococcus_koreensis_KCTC_3924__.RAST.CDS.633 | -
SHKK: shikimate kinase | ATP + Shikimate -> ADP + H+ + Shikimate 5-phosphate | cytosol | 2.7.1.71 | Tetragenococcus_koreensis_KCTC_3924__.RAST.CDS.639 | -
PSCVT: 3-phosphoshikimate 1-carboxyvinyltransferase | Phosphoenolpyruvate + Shikimate 5-phosphate <-> 5-O-(1-Carboxyvinyl)-3-phosphoshikimate + phosphate | cytosol | 2.5.1.19 | Tetragenococcus_koreensis_KCTC_3924__.RAST.CDS.638 | -
CHORS: chorismate synthase | 5-O-(1-Carboxyvinyl)-3-phosphoshikimate -> chorismate + phosphate | cytosol | 4.2.3.5 | Tetragenococcus_koreensis_KCTC_3924__.RAST.CDS.636 | -
PPNDH: prephenate dehydratase | H+ + Prephenate -> CO2 + H2O + keto-phenylpyruvate | cytosol | 4.2.1.51 | Tetragenococcus_koreensis_KCTC_3924__.RAST.CDS.640 | -